GMP biosynthesis in Streptomyces globosus

Class: Purine metabolism. Proteins placed by automatic annotation (unreviewed entries).

Sub-pathway: GMP from XMP (L-Gln route)
Step 1 of 1: GMP synthase (glutamine-hydrolyzing) (EC 6.3.5.2). Genes: guaA (C0216_03280, A0A344TVB9)
  XMP + L-glutamine + ATP + H2O = GMP + L-glutamate + AMP + diphosphate + 2 H(+) [RHEA:11680]
